Organism: Panicum hallii
Source: MapMan bin assignment (PLAZA 5.0)

Genes assigned to this bin (1):
- Pahal.8G163000

MapMan bin: Protein homeostasis > ubiquitin-proteasome system > ubiquitin-fold protein conjugation > SUMO conjugation (sumoylation) > SUMO activating E1 heterodimer > small component SAE1
Identifier: 19.2.2.2.2.1
Parent bin: Protein homeostasis > ubiquitin-proteasome system > ubiquitin-fold protein conjugation > SUMO conjugation (sumoylation) > SUMO activating E1 heterodimer
